# Selenocompound metabolism - Alligator sinensis (Chinese alligator)
KEGG pathway asn00450
Organism: Alligator sinensis (Chinese alligator) (Eukaryotes > Animals > Reptiles > Crocodylia)
Derived from the reference map by orthology, which does not show that the pathway is active here.
Class: Metabolism > Metabolism of other amino acids

Reactions
L-Selenocysteine => L-Alanine + Hydrogen selenide. L-Selenocysteine + Reduced acceptor <=> Hydrogen selenide + L-Alanine + Acceptor (R03599, EC 4.4.1.16). Catalysed by selenocysteine lyase: SCLY (102368092).
Hydrogen selenide => Selenophosphoric acid. ATP + Hydrogen selenide + H2O <=> AMP + Selenophosphoric acid + Orthophosphate (R03595, EC 2.7.9.3). Catalysed by selenide, water dikinase: SEPHS1 (102370954), 102374914.
O-Phosphoseryl-tRNA(Sec) + Selenophosphoric acid => L-Selenocysteinyl-tRNA(Sec). O-Phosphoseryl-tRNA(Sec) + Selenophosphoric acid + H2O <=> L-Selenocysteinyl-tRNA(Sec) + 2 Orthophosphate (R08224, EC 2.9.1.2). Catalysed by O-phospho-L-seryl-tRNASec:L-selenocysteinyl-tRNA synthase: SEPSECS (102371649).
Selenate => Adenylyl selenate. ATP + Selenate <=> Diphosphate + Adenylyl selenate (R04929, EC 2.7.7.4). Catalysed by 3'-phosphoadenosine 5'-phosphosulfate synthase: PAPSS2 (102377658), PAPSS1 (102384369).
Se-Methyl-L-selenocysteine => Methaneselenol. Se-Methyl-L-selenocysteine + H2O <=> Pyruvate + Ammonia + Methaneselenol (R09366, EC 4.4.1.1, 4.4.1.13). Catalysed by kynurenine---oxoglutarate transaminase / cysteine-S-conjugate beta-lyase / glutamine---phenylpyruvate transaminase: KYAT3 (102377511), KYAT1 (102381063); cystathionine gamma-lyase: CTH (102369692).
Se-Methyl-L-selenocysteine => Methylselenopyruvate. Se-Methyl-L-selenocysteine + 4-Methylthio-2-oxobutanoic acid <=> Methylselenopyruvate + L-Methionine (R09373, EC 2.6.1.-). Catalysed by kynurenine---oxoglutarate transaminase / cysteine-S-conjugate beta-lyase / glutamine---phenylpyruvate transaminase: KYAT3, KYAT1.
L-Selenocystathionine => Selenohomocysteine. L-Selenocystathionine + H2O <=> Selenohomocysteine + Ammonia + Pyruvate (R04941, EC 4.4.1.13). Catalysed by kynurenine---oxoglutarate transaminase / cysteine-S-conjugate beta-lyase / glutamine---phenylpyruvate transaminase: KYAT3, KYAT1.
Selenohomocysteine => L-Selenomethionine. Selenohomocysteine + 5-Methyltetrahydropteroyltri-L-glutamate <=> L-Selenomethionine + Tetrahydropteroyltri-L-glutamate (R09365, EC 2.1.1.13). Catalysed by 5-methyltetrahydrofolate--homocysteine methyltransferase: MTR (102376750).
L-Selenomethionine => Methaneselenol. L-Selenomethionine + H2O <=> Methaneselenol + Ammonia + 2-Oxobutanoate (R04770, EC 4.4.1.1). Catalysed by cystathionine gamma-lyase: CTH.
L-Selenomethionine => Selenomethionyl-tRNA(Met). ATP + L-Selenomethionine + tRNA(Met) <=> AMP + Diphosphate + Selenomethionyl-tRNA(Met) (R04773, EC 6.1.1.10). Catalysed by methionyl-tRNA synthetase: MARS1 (102369341), MARS2 (102385525).
Selenite => Hydrogen selenide. Hydrogen selenide + 3 NADP+ + 3 H2O <=> Selenite + 3 NADPH + 5 H+ (R03596, EC 1.8.1.9). Catalysed by thioredoxin reductase (NADPH): TXNRD2 (102377883), TXNRD1 (102382730), TXNRD3 (102382939).
L-Seryl-tRNA(Sec) => O-Phosphoseryl-tRNA(Sec). L-Seryl-tRNA(Sec) + ATP <=> O-Phosphoseryl-tRNA(Sec) + ADP (R08223, EC 2.7.1.164). Catalysed by O-phosphoseryl-tRNA(Sec) kinase: PSTK (102369560).
Methylselenic acid => Methaneselenol. 2 NADPH + 2 H+ + Methylselenic acid <=> 2 NADP+ + 2 H2O + Methaneselenol (R09372, EC 1.8.1.9). Catalysed by thioredoxin reductase (NADPH): TXNRD2, TXNRD1, TXNRD3.
